UHRF1: predicted functional interactions
Reactome functional interaction network. Organism: Homo sapiens.

- UHRF1 has a predicted functional interaction (classifier score) with ARIH1 (0.92), ASF1B (0.96), AURKB (0.91), BIRC5 (0.91), BLM (0.90), BRCA1 (0.96), BRIP1 (0.93), CBX3 (0.89), CCNF (0.95), CDC20 (0.93), CDCA3 (0.89), CDCA8 (0.93), CDK1 (0.92), CHAF1A (0.96), CHAF1B (0.91), CHEK1 (0.88), CLSPN (0.95), DNMT3A (0.91), DTL (0.96), E2F7 (0.93), EHMT2 (0.94), EME1 (0.95), ERCC6L (0.95), EXO1 (0.96), EZH2 (0.94), FANCA (0.90), FANCD2 (0.95), FANCI (0.96), FBXO5 (0.92), FEN1 (0.94), FOXA1 (0.89), FOXM1 (0.95), H2AX (0.93), H2AZ1 (0.93), H3-4 (0.89), HELLS (0.98), INCENP (0.89), KDM4B (0.92), KIF11 (0.94), KIF15 (0.96), KIFC1 (0.96), LIG1 (0.91), LMNB1 (0.97), LMNB2 (0.94), MBD4 (0.89), MCM10 (0.94), MCM7 (0.90), MSH6 (0.89), MTA2 (0.88), MUS81 (0.91), MYBL2 (0.89), MYSM1 (0.89), NCAPD3 (0.90), NCAPG2 (0.94), NEK2 (0.89), NUCKS1 (0.89), PARP1 (0.94), PARP2 (0.89), PARPBP (0.88), PCLAF (0.92), PCNA (0.93), PLK1 (0.92), POLD1 (0.88), POLE2 (0.89), POLQ (0.89), RAD18 (0.88), RAD51 (0.92), RAD51AP1 (0.94), RAD54L (0.97), RBL1 (0.94), RNF2 (0.91), RRM1 (0.90), RSF1 (0.92), RYBP (0.89), SSRP1 (0.94), SUPT16H (0.88), SUV39H1 (0.94), SUZ12 (0.91), TET1 (0.94), TIMELESS (0.95), TONSL (0.90), TOP2A (0.98), TPX2 (0.94), TRIM28 (0.94), UBE2C (0.91), UBE2T (0.92), UHRF2 (0.92), WDHD1 (0.94), WDR76 (0.89), XRCC2 (0.89).